Organism: Absidia repens. Proteins placed by automatic annotation (unreviewed entries).

Sub-pathway: L-glutamate from 2-oxoglutarate and L-glutamine (NADP(+) route)
Step 1 of 1: glutamate synthase (NADPH) (EC 1.4.1.13); glutamate synthase (NADH) (EC 1.4.1.14). Genes: BCR42DRAFT_446630 (A0A1X2IZF4), BCR42DRAFT_17651 (A0A1X2J2E7)
  2 L-glutamate + NADP(+) = L-glutamine + 2-oxoglutarate + NADPH + H(+) [RHEA:15501]
  2 L-glutamate + NAD(+) = L-glutamine + 2-oxoglutarate + NADH + H(+) [RHEA:13753]

Pathway: L-glutamate biosynthesis via GLT pathway (amino-acid biosynthesis) in Absidia repens.
